Organism: Arabidopsis thaliana
Source: PlantRegMap
Method: promoter scan with the factor's binding motif, no further support

Genes with the motif in their promoter (458):
AT3G20380, TPR1, AT1G13485, AT1G33250, AT4G08360, AT3G01740, AT5G51270, AT1G53633, AT1G28990, AT1G02030, sks4, AT5G14020, ACX1, AT1G59171, AT3G52060, AT5G24940, AT3G23325, CARA, AT1G14940, ATHAL3B, AT4G18465, AT3G49540, AT1G11740, AT3G17070, AT1G27820,
AT3G44718, MAPKKK14, AT2G36255, ABCA6, CYP705A9, AT1G15670, PUP8, AT3G04854, AT5G19750, AT1G28740, AT1G56300, AT3G05727, TRX5, AT3G14140, AT5G66240, AT1G54200, AT5G55610, AT4G32680, AT5G43040, AT1G28750, TOPP8, AT5G25860, AT1G61460, CKL13, AT5G01670,
GLOX1, AT1G29179, AT5G25450, AT5G19290, AT2G16245, AT1G63350, RLP13, AT1G72860, AT1G31080, AT5G37210, AT3G09490, AT3G01730, AT2G46915, AT3G27420, AT3G47110, AT4G16500, AT2G21550, AT5G59680, PP2-B5, AT1G30780, AT1G78190, EDA8, HCEF1, LCR39, AT1G63860,
AT1G48220, AT5G47980, AT1G48080, AT3G25510, AT5G53940, AT3G27845, SDH2-3, AT2G46160, AT2G37120, PDE334, AT1G02405, KAC1, AT2G33890, CAT2, MLO14, FBH1, AT2G33940, KAT3, AT5G50890, AT5G24040, CRK10, AT5G02370, AT4G25740, VIP5, AT5G16170,
AT3G05730, AT2G27590, AT2G41810, AT1G45240, AT3G45180, AT1G45236, AT4G02200, AT3G58600, AT3G51330, AT1G28860, AT5G18360, DOF1, AT1G24200, AT3G50210, DAR6, CRK14, AT2G20562, AT5G25970, AT3G44400, HAOX1, AT4G11630, AT3G45450, AT4G26550, WAKL4, AT2G28770,
AT3G07510, AT1G44020, AT1G69900, AT5G28320, PUM23, AT4G18460, AT4G32360, BIA1, AT2G33970, AT1G74780, AT2G04090, EMB3137, AT5G66390, AT5G39770, AT2G30660, AT5G55600, CHX17, AT1G05575, TOM22-V, AT4G34180, AT1G76220, SAE2, AT1G08210, MOT1, AT5G47950,
AT3G12040, AT4G04315, AGP26, AT3G22060, PRL, AT4G16195, AT4G16190, AT1G64680, AT1G50180, AT5G43960, XEG113, SCRL21, AT3G24360, AT3G61660, POLA2, AT1G10340, AT3G47543, AT5G25440, SK1, AT5G25010, AT4G11393, AT3G56060, AT1G18335, AT4G12010, AT3G42940,
AT1G34050, AT5G11325, AT4G36660, FUR1, AT1G48070, AT1G53610, AT3G62270, AT3G52070, CBL7, AT5G51180, ACO2, CYP705A12, AT3G09480, AT1G66780, AT3G17460, AT5G09630, AT1G63230, RPL12-C, AT1G28800, BPEp, AT4G28380, LECRKA4.1, MRPL11, LPA1, NAC062,
WRKY45, LIL3:1, AT5G39850, AT1G09370, AT3G50860, AT3G22530, AT1G30540, AT3G47550, MEE39, ARF1, AT1G35625, AT5G54370, AT1G28790, GAUT6, AT3G13500, AT5G48440, AT3G27416, AT1G52000, AT3G55410, NIP4;2, AT3G26610, AT1G75710, AT2G26370, AT3G22430, AT1G28950,
PP2-B2, AT1G66090, AT1G72870, AT1G28850, AT1G53370, AXR4, AT1G02410, LUL3, ALPHA-VPE, ALAAT2, AT1G21670, AT5G13030, AT2G30840, AT1G24240, AT1G69980, AT2G28990, AT5G28950, ARFD1B, AT1G65850, AT5G56770, GLB3, AT5G13950, AT1G07473, CYT1, AT4G22850,
CYP705A25, AT4G22630, AT1G30550, WRKY19, AT3G59460, AT1G56540, AT1G74270, FUT10, AT1G30910, AT1G53366, AT1G16930, FKF1, AT1G78500, PEP7, AT1G16225, UPS5, ADR1-L1, TUA4, AT5G08450, AT1G02610, ABCG42, APRL5, AT1G80230, AT4G02540, CYP705A2,
AT1G74280, HLECRK, AT1G24290, AT3G12650, AT1G25682, AT5G44920, AT5G59500, RLP36, AT2G40113, MEE14, AT4G03460, AT1G15810, AT1G19390, AT5G27010, AT5G58720, PRP40A, AT4G15070, CARB, AT2G37680, ckl4, AT5G11500, AT1G70810, AT3G51440, AT1G27180, PH1,
UXS6, AT1G31220, AT1G05020, SCPL19, AT5G19230, CYP705A13, AT3G63360, UMAMIT37, AT5G22560, AT3G60180, HAC4, CYP705A8, AT5G17970, emb1513, AT1G23510, UGT71D1, AT2G16595, AT2G15327, AT2G32170, AT1G07470, AT3G43890, TLP9, AT5G35510, AT1G53635, AT5G53910,
AT3G13228, AT5G61470, AT1G28940, AT1G28840, AT2G26360, FLA14, AT1G45238, AT4G13130, CYP705A33, AT3G50010, AT4G00955, AT2G22426, AT1G49790, EMB3127, NodGS, CRK34, AT1G22330, AT5G40510, AT1G07476, AT1G27890, AT3G12050, HB4, AT1G45246, AT2G16530, CAT8,
HCF153, AT4G17486, AT1G05700, AT1G28930, AT1G68470, AT3G58610, AT1G28830, AT1G65486, AT1G61470, SUMO3, WRKY12, AT2G21850, AT1G45015, AT4G11940, PROPEP3, AT3G10250, MS2, AT5G11880, AT5G66810, NUDX27, AT1G55980, UGT84A4, AT1G51850, CYP71A20, ALF5,
CAF1b, CER2, AT4G30150, SYP42, AT3G50190, SPI, AT4G33620, AT4G34880, AT3G15357, AT3G59695, AT3G48420, AT5G19221, AT4G17280, MKS1, AT1G14960, AT3G50845, AT1G56180, IIL1, E2F1, AT5G27020, HEMG2, AT1G55830, AT2G04680, NUDT5, SIG2,
AT3G57480, AT1G59950, AT1G35250, PP2-B6, GLR1.3, MIR173, AT4G14165, AT4G18000, AT3G18790, EML3, RLP15, CYCD2;1, AT5G04730, AT4G23515, OASA2, UGT72B3, AT1G58808, AT1G28900, AT4G02320, AT2G03130, RPM1, AT1G33880, AT2G14635, SCRL19, AT2G37780,
AT1G26130, HB26, AT5G44910, AT1G52440, ATSAC1B, AT5G38610, AT1G13480, DEG10, AT2G43220, OTP86, AT3G60790, AT1G72060, AT5G05400, AT1G10180, CYP76C4, AT3G54750, LUH, AT3G52710, AT4G16162, AT5G55132, AT1G14820, AT5G40860, AT5G08460, AT1G02360, PDE149,
AT1G51805, AT5G28295, AT3G46600, AT5G39090, LCR29, RTL1, AT1G13470, AT4G25707

Regulon: WRKY24 targets
Transcription factor gene: AT5G41570
Family: WRKY
Product: WRKY DNA-binding protein 24
